# Biosynthesis of various plant secondary metabolites - Rouxiella badensis subsp. acadiensis
KEGG pathway rbad00999
Organism: Rouxiella badensis subsp. acadiensis (Prokaryotes > Bacteria > Enterobacteria > Rouxiella)
Projected from a reference pathway through KEGG orthologs, so not all of it need apply to this organism.
Class: Metabolism > Biosynthesis of other secondary metabolites

[Reactions]
- L-Methionine => S-Adenosyl-L-methionine. Orthophosphate + Diphosphate + S-Adenosyl-L-methionine <=> ATP + L-Methionine + H2O (R00177, EC 2.5.1.6). Catalysed by S-adenosylmethionine synthetase: metK (H2866_04750).
- cis-beta-D-Glucosyl-2-hydroxycinnamate => cis-2-Hydroxycinnamate. cis-beta-D-Glucosyl-2-hydroxycinnamate + H2O <=> cis-2-Hydroxycinnamate + D-Glucose (R04998, EC 3.2.1.21). Catalysed by beta-glucosidase: bglX (H2866_05570), H2866_08975, H2866_21500.
- 3-Dehydroshikimate => 3,5-Dehydroshikimate. 3-Dehydroshikimate + NADP+ <=> 3,5-Dehydroshikimate + NADPH + H+ (R12885, EC 1.1.1.25). Catalysed by shikimate dehydrogenase: H2866_03140, aroE (H2866_06375).
